Organism: Kalanchoe marnieriana
Source: PlantRegMap (part 2 of 2)
Method: promoter scan with the factor's binding motif, no further support

Genes with the motif in their promoter, continued:
Kalax.0334s0043, Kalax.0548s0024, Kalax.0248s0009, Kalax.0038s0101, Kalax.0098s0041, Kalax.0026s0119, Kalax.0046s0049, Kalax.0131s0003, Kalax.0229s0034, Kalax.0055s0143, Kalax.0476s0049, Kalax.0205s0065, Kalax.0938s0006, Kalax.0541s0024, Kalax.0190s0008, Kalax.0491s0022, Kalax.0301s0003, Kalax.0031s0107, Kalax.0067s0124, Kalax.1201s0004, Kalax.0022s0047, Kalax.0035s0123, Kalax.1430s0006, Kalax.0334s0038, Kalax.0276s0038,
Kalax.0044s0056, Kalax.0068s0102, Kalax.0846s0008, Kalax.0056s0003, Kalax.0088s0035, Kalax.1213s0006, Kalax.1831s0001, Kalax.0686s0006, Kalax.0626s0023, Kalax.0827s0003, Kalax.0002s0238, Kalax.1079s0005, Kalax.0115s0060, Kalax.0011s0058, Kalax.0396s0038, Kalax.0003s0267, Kalax.0274s0004, Kalax.0001s0141, Kalax.0785s0005, Kalax.0119s0014, Kalax.0016s0226, Kalax.0387s0019, Kalax.1841s0001, Kalax.0147s0068, Kalax.0446s0031,
Kalax.0223s0016, Kalax.0338s0007, Kalax.0872s0010, Kalax.0230s0017, Kalax.0138s0005, Kalax.0047s0012, Kalax.0012s0186, Kalax.0014s0136, Kalax.0223s0034, Kalax.0688s0017, Kalax.0105s0062, Kalax.0908s0011, Kalax.0309s0029, Kalax.0022s0071, Kalax.0159s0055, Kalax.0142s0020, Kalax.0376s0019, Kalax.0849s0008, Kalax.0177s0071, Kalax.0554s0028, Kalax.0053s0123, Kalax.0251s0016, Kalax.0633s0007, Kalax.0017s0071, Kalax.0762s0001,
Kalax.0654s0018, Kalax.0939s0001, Kalax.0303s0040, Kalax.0030s0098, Kalax.0631s0014, Kalax.0332s0026, Kalax.0217s0007, Kalax.0448s0031, Kalax.0373s0006, Kalax.0014s0182, Kalax.0087s0039, Kalax.0195s0015, Kalax.0102s0073, Kalax.0394s0050, Kalax.0317s0026, Kalax.0051s0114, Kalax.0115s0059, Kalax.0884s0006, Kalax.0006s0035, Kalax.0810s0009, Kalax.0563s0018, Kalax.0146s0055, Kalax.0038s0004, Kalax.0133s0031, Kalax.0013s0172,
Kalax.0114s0093, Kalax.0202s0013, Kalax.0831s0006, Kalax.0063s0079, Kalax.0609s0007, Kalax.0387s0043, Kalax.0046s0089, Kalax.0167s0061, Kalax.0070s0002, Kalax.0071s0034, Kalax.0018s0193, Kalax.1138s0005, Kalax.0001s0258, Kalax.1018s0002, Kalax.0114s0015, Kalax.0546s0009, Kalax.0725s0005, Kalax.1218s0007, Kalax.0121s0034, Kalax.0064s0090, Kalax.0258s0029, Kalax.0152s0072, Kalax.0949s0017, Kalax.0980s0001, Kalax.0388s0027,
Kalax.0784s0003, Kalax.1240s0005, Kalax.0398s0025, Kalax.0884s0002, Kalax.0056s0001, Kalax.0690s0013, Kalax.0039s0086, Kalax.0445s0008, Kalax.0072s0003, Kalax.0258s0003, Kalax.0480s0004, Kalax.0394s0006, Kalax.0043s0118, Kalax.0026s0035, Kalax.0010s0122, Kalax.0032s0001, Kalax.0043s0071, Kalax.0304s0022, Kalax.0566s0025, Kalax.0249s0022, Kalax.0028s0125, Kalax.0764s0013, Kalax.0994s0010, Kalax.0536s0033, Kalax.0054s0007,
Kalax.0500s0015, Kalax.0035s0101, Kalax.1603s0002, Kalax.0449s0010, Kalax.0088s0036, Kalax.0680s0012, Kalax.0947s0016, Kalax.0047s0017, Kalax.0372s0025, Kalax.0064s0027, Kalax.0294s0003, Kalax.0023s0178, Kalax.0034s0151, Kalax.0132s0057, Kalax.1476s0001, Kalax.0466s0017, Kalax.0103s0088, Kalax.1362s0003, Kalax.0016s0168, Kalax.0113s0012, Kalax.0014s0012, Kalax.0632s0001, Kalax.0432s0007, Kalax.0631s0007, Kalax.0385s0015,
Kalax.0017s0201, Kalax.0320s0012, Kalax.0012s0132, Kalax.0708s0009, Kalax.0402s0008, Kalax.2772s0001, Kalax.0831s0018, Kalax.0047s0011, Kalax.0001s0242, Kalax.0045s0021, Kalax.0108s0032, Kalax.0006s0122, Kalax.0201s0049, Kalax.0750s0015, Kalax.0180s0027, Kalax.0109s0070, Kalax.0487s0003, Kalax.0101s0061, Kalax.0218s0042, Kalax.0413s0016, Kalax.0502s0013, Kalax.0108s0060, Kalax.0518s0005, Kalax.0100s0105, Kalax.0306s0030,
Kalax.0054s0122, Kalax.0385s0017, Kalax.1115s0005, Kalax.0042s0034, Kalax.0124s0041, Kalax.0102s0102, Kalax.0520s0011, Kalax.0034s0174, Kalax.0244s0025, Kalax.0571s0005, Kalax.0555s0021, Kalax.0084s0045, Kalax.0013s0168, Kalax.0717s0011, Kalax.0006s0285, Kalax.0098s0005, Kalax.0134s0050, Kalax.0416s0011, Kalax.0457s0015, Kalax.0618s0003, Kalax.0285s0050, Kalax.0237s0016, Kalax.0330s0001, Kalax.0172s0001, Kalax.0881s0010,
Kalax.0298s0060, Kalax.0015s0197, Kalax.0222s0053, Kalax.0033s0119, Kalax.0089s0007, Kalax.0153s0054, Kalax.0191s0026, Kalax.0528s0002, Kalax.0290s0051, Kalax.0012s0191, Kalax.0015s0001, Kalax.0237s0005, Kalax.0962s0016, Kalax.0954s0002, Kalax.0625s0016, Kalax.0493s0020, Kalax.0884s0011, Kalax.0018s0128, Kalax.0100s0004, Kalax.0039s0160, Kalax.0323s0002, Kalax.0416s0016, Kalax.0011s0011, Kalax.0190s0015, Kalax.0042s0149,
Kalax.0683s0007, Kalax.0943s0009, Kalax.0015s0180, Kalax.0186s0003, Kalax.0354s0034, Kalax.0549s0018, Kalax.0159s0029, Kalax.1308s0001, Kalax.0403s0021, Kalax.0444s0008, Kalax.0078s0067, Kalax.0149s0012, Kalax.0131s0005, Kalax.0183s0050, Kalax.0986s0004, Kalax.0177s0010, Kalax.0081s0060, Kalax.0481s0019, Kalax.0174s0016, Kalax.0320s0001, Kalax.0063s0035, Kalax.0110s0004, Kalax.0409s0035, Kalax.0049s0094, Kalax.0439s0046,
Kalax.0050s0035, Kalax.0057s0006, Kalax.1256s0004, Kalax.1004s0010, Kalax.1297s0006, Kalax.0784s0001, Kalax.0024s0134, Kalax.0767s0010, Kalax.0005s0173, Kalax.0316s0024, Kalax.0011s0045, Kalax.0072s0020, Kalax.0244s0011, Kalax.0165s0040, Kalax.0596s0012, Kalax.0013s0101, Kalax.0238s0045, Kalax.0158s0028, Kalax.0747s0020, Kalax.0151s0035, Kalax.0072s0088, Kalax.0148s0043, Kalax.0889s0001, Kalax.0101s0046, Kalax.0175s0041,
Kalax.0037s0043, Kalax.0233s0040, Kalax.0370s0009, Kalax.0002s0092, Kalax.0110s0091, Kalax.0821s0010, Kalax.0426s0029, Kalax.0420s0052, Kalax.0598s0027, Kalax.0057s0054, Kalax.0240s0002, Kalax.0043s0075, Kalax.0020s0125, Kalax.0190s0043, Kalax.0753s0003, Kalax.0242s0012, Kalax.0393s0007, Kalax.0110s0055, Kalax.0020s0045, Kalax.0005s0075, Kalax.0149s0050, Kalax.0494s0016, Kalax.0155s0054, Kalax.0010s0123, Kalax.0791s0016,
Kalax.0013s0233, Kalax.0253s0002, Kalax.0119s0048, Kalax.0218s0068, Kalax.0053s0112, Kalax.1185s0005, Kalax.0078s0087, Kalax.0896s0009, Kalax.0619s0003, Kalax.0863s0004, Kalax.0144s0036, Kalax.0569s0008, Kalax.0634s0016, Kalax.0641s0003, Kalax.0300s0026, Kalax.0199s0026, Kalax.0156s0075, Kalax.1005s0011, Kalax.0182s0019, Kalax.0051s0017, Kalax.0165s0046, Kalax.0252s0022, Kalax.0013s0079, Kalax.0149s0063, Kalax.0008s0067,
Kalax.0060s0134, Kalax.1658s0001, Kalax.0022s0007, Kalax.1317s0004, Kalax.0037s0032, Kalax.0132s0087, Kalax.0087s0085, Kalax.0172s0013, Kalax.0541s0016, Kalax.0131s0018, Kalax.0310s0014, Kalax.0279s0025, Kalax.0362s0003, Kalax.0012s0096, Kalax.0410s0028, Kalax.0250s0037, Kalax.0161s0056, Kalax.0127s0046, Kalax.0009s0241, Kalax.0008s0049, Kalax.0114s0002, Kalax.0064s0038, Kalax.0023s0075, Kalax.0032s0135, Kalax.0075s0049,
Kalax.0021s0056, Kalax.0230s0010, Kalax.1380s0002, Kalax.0205s0003, Kalax.0352s0019, Kalax.0007s0075, Kalax.0197s0036, Kalax.0226s0029, Kalax.0245s0011, Kalax.0108s0074, Kalax.0377s0044, Kalax.0209s0056, Kalax.0680s0016, Kalax.0027s0093, Kalax.0057s0114, Kalax.0299s0018, Kalax.1007s0008, Kalax.0061s0106, Kalax.0099s0011, Kalax.0188s0050, Kalax.0001s0180, Kalax.0121s0058, Kalax.0031s0145, Kalax.0865s0003, Kalax.0389s0025,
Kalax.0004s0057, Kalax.0002s0065, Kalax.0377s0021, Kalax.0086s0043, Kalax.0014s0179, Kalax.0018s0118, Kalax.0511s0010, Kalax.0001s0221, Kalax.0028s0044, Kalax.0601s0026, Kalax.0570s0009, Kalax.0008s0030, Kalax.0202s0030, Kalax.0093s0014, Kalax.1594s0001, Kalax.0998s0008, Kalax.0022s0150, Kalax.0197s0026, Kalax.0054s0047, Kalax.0239s0017, Kalax.0252s0047, Kalax.0168s0067, Kalax.0063s0143, Kalax.0149s0043, Kalax.0056s0162,
Kalax.0599s0016, Kalax.0071s0023, Kalax.0177s0040, Kalax.0017s0056, Kalax.0025s0104, Kalax.0006s0133, Kalax.0212s0025, Kalax.0090s0054, Kalax.0285s0007, Kalax.0034s0034, Kalax.0158s0025, Kalax.0148s0006, Kalax.0013s0087, Kalax.0307s0030, Kalax.0489s0005, Kalax.0236s0018, Kalax.0614s0024, Kalax.0364s0016, Kalax.0254s0028, Kalax.0073s0059, Kalax.0026s0145, Kalax.0123s0026, Kalax.0595s0001, Kalax.0704s0019, Kalax.0380s0006,
Kalax.0402s0025, Kalax.0092s0070, Kalax.0152s0094, Kalax.1377s0004, Kalax.0159s0061, Kalax.1444s0004, Kalax.0007s0130, Kalax.0371s0033, Kalax.1150s0013, Kalax.0090s0070, Kalax.0175s0011, Kalax.0352s0035, Kalax.0052s0130, Kalax.0212s0012, Kalax.0373s0035, Kalax.0267s0049, Kalax.0689s0013, Kalax.0003s0202, Kalax.0978s0003, Kalax.0063s0024, Kalax.0229s0052, Kalax.0718s0008, Kalax.0266s0027, Kalax.0049s0083, Kalax.0648s0003,
Kalax.0854s0002, Kalax.0018s0008, Kalax.0170s0043, Kalax.0306s0014, Kalax.0005s0119, Kalax.0046s0008, Kalax.0040s0054, Kalax.0052s0009, Kalax.0001s0267, Kalax.0361s0014, Kalax.0092s0088, Kalax.0272s0026, Kalax.1281s0006, Kalax.0469s0015, Kalax.1217s0007, Kalax.0305s0017, Kalax.0005s0222, Kalax.0798s0004, Kalax.0055s0144, Kalax.0085s0069, Kalax.0111s0033, Kalax.2637s0001, Kalax.0160s0056, Kalax.0538s0008, Kalax.0020s0026,
Kalax.0479s0001, Kalax.0033s0008, Kalax.0352s0009, Kalax.0241s0062, Kalax.0236s0003, Kalax.0825s0006, Kalax.0311s0019, Kalax.0406s0020, Kalax.0760s0010, Kalax.0011s0064, Kalax.0316s0009, Kalax.0370s0014, Kalax.0033s0064, Kalax.0438s0022, Kalax.0470s0020, Kalax.0086s0087, Kalax.0448s0026, Kalax.0099s0024, Kalax.0384s0011, Kalax.0256s0010, Kalax.0003s0018, Kalax.0609s0005, Kalax.0191s0009, Kalax.1517s0003, Kalax.0058s0031,
Kalax.0034s0070, Kalax.0401s0019, Kalax.0327s0041, Kalax.0484s0021, Kalax.1030s0001, Kalax.0316s0008, Kalax.0016s0111, Kalax.0020s0146, Kalax.0085s0063, Kalax.0015s0009, Kalax.0196s0009, Kalax.0518s0004, Kalax.0327s0002, Kalax.0010s0195, Kalax.0236s0042, Kalax.0345s0010, Kalax.0005s0141, Kalax.0188s0016, Kalax.0251s0011, Kalax.0043s0050, Kalax.0015s0174, Kalax.0003s0165, Kalax.0152s0007, Kalax.0101s0007, Kalax.0471s0004,
Kalax.0617s0020, Kalax.0010s0284, Kalax.0822s0013, Kalax.0779s0009, Kalax.0328s0020, Kalax.0521s0007, Kalax.0134s0036, Kalax.0704s0027, Kalax.0442s0010, Kalax.0025s0005, Kalax.0113s0050, Kalax.0020s0037, Kalax.0060s0040, Kalax.0546s0004, Kalax.0200s0005, Kalax.0222s0028, Kalax.0309s0006, Kalax.0510s0003, Kalax.0152s0083, Kalax.1305s0002, Kalax.0032s0028, Kalax.0316s0041, Kalax.0520s0019, Kalax.0196s0070, Kalax.1560s0006,
Kalax.0688s0013, Kalax.0297s0037, Kalax.0351s0058, Kalax.0383s0004, Kalax.0017s0145, Kalax.0177s0018, Kalax.0940s0008, Kalax.0686s0010, Kalax.0377s0033, Kalax.0016s0201, Kalax.0249s0040, Kalax.0178s0027, Kalax.0006s0284, Kalax.0984s0006, Kalax.0078s0066, Kalax.0329s0009, Kalax.0056s0145, Kalax.0009s0122, Kalax.0144s0063, Kalax.0033s0114, Kalax.0446s0014, Kalax.0130s0055, Kalax.1002s0001, Kalax.0016s0210, Kalax.0278s0045,
Kalax.0661s0017, Kalax.0013s0131, Kalax.0363s0031, Kalax.0062s0060, Kalax.0904s0020, Kalax.0135s0066, Kalax.0302s0052, Kalax.0108s0056, Kalax.0143s0055, Kalax.0803s0012, Kalax.0483s0005, Kalax.0493s0039, Kalax.0854s0004, Kalax.0425s0034, Kalax.0954s0004, Kalax.0054s0083, Kalax.1200s0006, Kalax.0314s0017, Kalax.0328s0022, Kalax.0026s0060, Kalax.0030s0030, Kalax.1174s0002, Kalax.0336s0011, Kalax.0146s0072, Kalax.0952s0003,
Kalax.1007s0001, Kalax.0044s0061, Kalax.0718s0007, Kalax.0007s0118, Kalax.0837s0012, Kalax.0026s0118, Kalax.0075s0072, Kalax.0303s0015, Kalax.1409s0001, Kalax.0468s0017, Kalax.0109s0057, Kalax.0273s0048, Kalax.1296s0006, Kalax.0757s0016, Kalax.0258s0069, Kalax.0072s0098, Kalax.0006s0147, Kalax.0012s0067, Kalax.0481s0003, Kalax.0211s0051, Kalax.0572s0013, Kalax.0022s0059, Kalax.0025s0020, Kalax.0687s0002, Kalax.0603s0001,
Kalax.0044s0041, Kalax.0616s0026, Kalax.0146s0054, Kalax.0037s0072, Kalax.0202s0001, Kalax.0014s0156, Kalax.0560s0012, Kalax.0339s0021, Kalax.0586s0025, Kalax.0334s0020, Kalax.0483s0002, Kalax.0638s0006, Kalax.0109s0093, Kalax.0666s0001, Kalax.0156s0054, Kalax.0089s0024, Kalax.0052s0032, Kalax.0530s0022, Kalax.0045s0070, Kalax.0607s0009, Kalax.0280s0033, Kalax.0530s0023, Kalax.0035s0023, Kalax.0006s0159, Kalax.0250s0031,
Kalax.0259s0022, Kalax.1027s0002, Kalax.0006s0270, Kalax.0542s0004, Kalax.0081s0037, Kalax.0666s0006, Kalax.0040s0085, Kalax.0112s0089, Kalax.0486s0020, Kalax.0661s0010, Kalax.0204s0016, Kalax.0005s0088, Kalax.0511s0014, Kalax.0375s0024, Kalax.0147s0041, Kalax.0085s0098, Kalax.1223s0005, Kalax.0417s0031, Kalax.0110s0024, Kalax.0164s0087, Kalax.0162s0095, Kalax.0522s0022, Kalax.0472s0014, Kalax.0320s0020, Kalax.0167s0036,
Kalax.0010s0183, Kalax.0094s0003, Kalax.0007s0148, Kalax.0974s0004, Kalax.0283s0030, Kalax.0712s0009, Kalax.0209s0020, Kalax.0017s0018, Kalax.0373s0007, Kalax.0608s0029, Kalax.0440s0021, Kalax.0503s0013, Kalax.0138s0018, Kalax.0137s0019, Kalax.0710s0014, Kalax.0181s0074, Kalax.0476s0010, Kalax.0745s0018, Kalax.0398s0031, Kalax.0041s0023, Kalax.0384s0022, Kalax.0047s0086, Kalax.0063s0121, Kalax.0117s0027, Kalax.0051s0113,
Kalax.0790s0006, Kalax.0159s0064, Kalax.0278s0019, Kalax.0198s0012, Kalax.0273s0007, Kalax.0446s0024, Kalax.0931s0001, Kalax.0304s0023, Kalax.0231s0031, Kalax.0541s0017, Kalax.0236s0023, Kalax.1832s0003, Kalax.0041s0043, Kalax.0688s0009, Kalax.1677s0001, Kalax.0132s0015, Kalax.1458s0006, Kalax.0049s0112, Kalax.0063s0094, Kalax.0206s0030, Kalax.0231s0028, Kalax.0054s0006, Kalax.1360s0004, Kalax.0198s0003, Kalax.0034s0030,
Kalax.0204s0049, Kalax.0952s0009, Kalax.0972s0005, Kalax.0152s0090, Kalax.0016s0099, Kalax.0256s0030, Kalax.0100s0068, Kalax.0357s0022, Kalax.0490s0001, Kalax.0278s0051, Kalax.0311s0030, Kalax.0267s0050, Kalax.0003s0264, Kalax.1003s0002, Kalax.0017s0175, Kalax.1575s0004, Kalax.0039s0010, Kalax.1591s0002, Kalax.0447s0017, Kalax.0302s0051, Kalax.0280s0034, Kalax.0009s0065, Kalax.0660s0027, Kalax.0590s0011, Kalax.0773s0006,
Kalax.0142s0011, Kalax.1256s0005, Kalax.0131s0015, Kalax.0567s0027, Kalax.0669s0015, Kalax.0039s0014, Kalax.0059s0069, Kalax.0754s0001, Kalax.0212s0005, Kalax.0069s0038, Kalax.0660s0032, Kalax.0087s0043, Kalax.0009s0280, Kalax.0028s0184, Kalax.0174s0048, Kalax.0011s0134, Kalax.0059s0082, Kalax.0022s0034, Kalax.0683s0013, Kalax.0069s0058, Kalax.0036s0152, Kalax.0070s0079, Kalax.0556s0019, Kalax.0047s0092, Kalax.0333s0024,
Kalax.0984s0004, Kalax.0049s0133, Kalax.0114s0047, Kalax.0858s0022, Kalax.0144s0002, Kalax.1944s0002, Kalax.0173s0029, Kalax.0102s0088, Kalax.0004s0120, Kalax.0418s0001, Kalax.0027s0116, Kalax.0727s0002, Kalax.0162s0017, Kalax.0028s0059, Kalax.1000s0003, Kalax.0105s0025, Kalax.0031s0055, Kalax.0420s0047, Kalax.0101s0036, Kalax.0214s0019, Kalax.0251s0008, Kalax.0672s0028, Kalax.1055s0008, Kalax.0017s0072, Kalax.1598s0002,
Kalax.0038s0066, Kalax.0009s0107, Kalax.0984s0002, Kalax.0872s0003, Kalax.0013s0093, Kalax.0233s0026, Kalax.1028s0011, Kalax.1126s0002, Kalax.0305s0033, Kalax.0060s0060, Kalax.0004s0299, Kalax.0027s0125, Kalax.0546s0008, Kalax.0548s0006, Kalax.0475s0005, Kalax.0096s0066, Kalax.0516s0021, Kalax.0008s0170, Kalax.0040s0040, Kalax.0198s0028, Kalax.1039s0003, Kalax.0473s0027, Kalax.1139s0001, Kalax.0066s0068, Kalax.0079s0063,
Kalax.0114s0070, Kalax.0025s0110, Kalax.1877s0002, Kalax.0037s0058, Kalax.0300s0038, Kalax.0619s0005, Kalax.0421s0045, Kalax.0210s0063, Kalax.0300s0032, Kalax.0007s0056, Kalax.0331s0025, Kalax.0147s0010, Kalax.0106s0077, Kalax.1741s0001, Kalax.0437s0005, Kalax.0526s0006, Kalax.0039s0072, Kalax.0260s0008, Kalax.0034s0110, Kalax.0217s0073, Kalax.1811s0001, Kalax.0250s0035, Kalax.0004s0089, Kalax.0329s0036, Kalax.1512s0001,
Kalax.0101s0041, Kalax.0018s0116, Kalax.1386s0003, Kalax.0360s0052, Kalax.1114s0008, Kalax.0534s0017, Kalax.0864s0011, Kalax.0099s0078, Kalax.0042s0038, Kalax.0004s0209, Kalax.0267s0058, Kalax.0100s0014, Kalax.0085s0068, Kalax.0080s0016, Kalax.0001s0062, Kalax.0973s0010, Kalax.0032s0073, Kalax.0033s0067, Kalax.0069s0066, Kalax.1166s0004, Kalax.0302s0008, Kalax.0062s0076, Kalax.0335s0017, Kalax.0347s0013, Kalax.0439s0036,
Kalax.0052s0081, Kalax.0285s0057, Kalax.1183s0002, Kalax.0322s0004, Kalax.0675s0020, Kalax.0260s0033, Kalax.1072s0006, Kalax.0221s0020, Kalax.0075s0016, Kalax.0158s0074, Kalax.0075s0078, Kalax.0196s0001, Kalax.0803s0005, Kalax.0116s0008, Kalax.0003s0225, Kalax.1884s0002, Kalax.0423s0012, Kalax.0457s0032, Kalax.0949s0007, Kalax.0785s0022, Kalax.0490s0002, Kalax.1484s0001, Kalax.0451s0037, Kalax.0039s0173, Kalax.0277s0012,
Kalax.0863s0011, Kalax.0025s0128, Kalax.0103s0078, Kalax.0659s0013, Kalax.0462s0041, Kalax.0420s0031, Kalax.0138s0065, Kalax.0016s0078, Kalax.0406s0004, Kalax.0082s0068, Kalax.0001s0125, Kalax.0232s0023, Kalax.0030s0108, Kalax.0124s0047, Kalax.0077s0053, Kalax.1557s0001, Kalax.0304s0034, Kalax.0112s0064, Kalax.0010s0090, Kalax.0001s0199, Kalax.1105s0008, Kalax.1019s0008, Kalax.0686s0009, Kalax.0018s0104, Kalax.0256s0026,
Kalax.0698s0011, Kalax.0579s0030, Kalax.0094s0052, Kalax.2035s0002, Kalax.0262s0005, Kalax.0507s0013, Kalax.0351s0040, Kalax.0607s0005, Kalax.0503s0007, Kalax.0158s0004, Kalax.0117s0074, Kalax.0607s0007, Kalax.0356s0037, Kalax.0834s0008, Kalax.0982s0014, Kalax.0485s0024, Kalax.0041s0100, Kalax.0129s0064, Kalax.0067s0013, Kalax.0646s0019, Kalax.0494s0020, Kalax.0144s0028, Kalax.0185s0056, Kalax.0099s0054, Kalax.0006s0202,
Kalax.0273s0060, Kalax.0784s0002, Kalax.0341s0001, Kalax.0408s0009, Kalax.0024s0178, Kalax.0791s0001, Kalax.0004s0264, Kalax.0644s0025, Kalax.0354s0009, Kalax.0029s0161, Kalax.0028s0075, Kalax.0728s0009, Kalax.0102s0055, Kalax.0282s0020, Kalax.0801s0003, Kalax.0609s0010, Kalax.0178s0036, Kalax.0149s0059, Kalax.0352s0042, Kalax.0326s0023, Kalax.0468s0012, Kalax.0002s0032, Kalax.0381s0020, Kalax.0839s0008, Kalax.1430s0013,
Kalax.0298s0034, Kalax.0074s0072, Kalax.0033s0122, Kalax.1604s0002, Kalax.0109s0047, Kalax.0162s0081, Kalax.0325s0002, Kalax.0543s0008, Kalax.0025s0103, Kalax.0702s0016, Kalax.0196s0047, Kalax.0305s0007, Kalax.1078s0003, Kalax.0019s0078, Kalax.0905s0010, Kalax.0012s0217, Kalax.0245s0041, Kalax.0003s0171, Kalax.0067s0082, Kalax.0004s0268, Kalax.0060s0143, Kalax.0169s0032, Kalax.1487s0004, Kalax.0437s0016, Kalax.0418s0034,
Kalax.0095s0078, Kalax.0102s0049, Kalax.0394s0038, Kalax.1039s0001, Kalax.1397s0006, Kalax.0635s0018, Kalax.0377s0015, Kalax.0574s0019, Kalax.0203s0048, Kalax.0080s0040, Kalax.0148s0013, Kalax.0018s0040, Kalax.0042s0109, Kalax.0167s0055, Kalax.0010s0065, Kalax.0136s0043, Kalax.0242s0016, Kalax.0023s0161, Kalax.0084s0022, Kalax.1305s0006, Kalax.1226s0002, Kalax.0105s0077, Kalax.0093s0010, Kalax.0395s0016, Kalax.0097s0104,
Kalax.0164s0026, Kalax.0729s0017, Kalax.0189s0008, Kalax.0029s0118, Kalax.0034s0071, Kalax.0060s0039, Kalax.0196s0099, Kalax.0059s0029, Kalax.0956s0004, Kalax.0100s0033, Kalax.0873s0017, Kalax.0002s0055, Kalax.0086s0049, Kalax.0216s0009, Kalax.0534s0016, Kalax.0178s0083, Kalax.0278s0005, Kalax.0036s0158, Kalax.0081s0048, Kalax.0111s0015, Kalax.0005s0310, Kalax.0672s0015, Kalax.0868s0005, Kalax.0011s0018, Kalax.0072s0011,
Kalax.0195s0003, Kalax.0236s0022, Kalax.0552s0005, Kalax.0211s0036, Kalax.0079s0067, Kalax.0548s0018, Kalax.0104s0036, Kalax.0007s0196, Kalax.0055s0063, Kalax.0151s0031, Kalax.0139s0058, Kalax.0169s0017, Kalax.0412s0020, Kalax.0440s0029, Kalax.0038s0159, Kalax.0631s0008, Kalax.0377s0029, Kalax.0284s0028, Kalax.0153s0030, Kalax.0249s0030, Kalax.0436s0001, Kalax.0037s0099, Kalax.0141s0010, Kalax.0230s0032, Kalax.0026s0120,
Kalax.0017s0076, Kalax.0168s0061, Kalax.0892s0007, Kalax.0777s0009, Kalax.0102s0083, Kalax.0363s0011, Kalax.0747s0013, Kalax.0203s0022, Kalax.0124s0020, Kalax.0137s0020, Kalax.0225s0014, Kalax.1010s0005, Kalax.0052s0038, Kalax.0204s0054, Kalax.0438s0008, Kalax.0159s0002, Kalax.0185s0046, Kalax.0060s0028, Kalax.0607s0002, Kalax.0002s0041, Kalax.0584s0013, Kalax.0123s0051, Kalax.0124s0014, Kalax.0505s0017, Kalax.0949s0016,
Kalax.0120s0024, Kalax.0458s0016, Kalax.0268s0046, Kalax.0105s0013, Kalax.0016s0150, Kalax.0095s0015, Kalax.0012s0241, Kalax.0284s0003, Kalax.0337s0027, Kalax.0300s0039, Kalax.0373s0011, Kalax.0262s0047, Kalax.0418s0041, Kalax.1355s0004, Kalax.0234s0009, Kalax.1204s0007, Kalax.0319s0045, Kalax.0606s0008, Kalax.0549s0008, Kalax.0035s0021, Kalax.0167s0026, Kalax.0119s0002, Kalax.0401s0011, Kalax.0050s0038, Kalax.1222s0002,
Kalax.0026s0079, Kalax.0822s0001, Kalax.0005s0184, Kalax.0017s0127, Kalax.0421s0053, Kalax.0104s0050, Kalax.0154s0054, Kalax.0426s0026, Kalax.0751s0015, Kalax.0007s0092, Kalax.0954s0005, Kalax.0580s0001, Kalax.0333s0007, Kalax.0143s0039, Kalax.0132s0011, Kalax.0269s0004, Kalax.0036s0037, Kalax.2811s0001, Kalax.0495s0002, Kalax.0366s0025, Kalax.0001s0060, Kalax.0039s0076, Kalax.0298s0066, Kalax.0108s0053, Kalax.0140s0028,
Kalax.0105s0075, Kalax.0384s0032, Kalax.0056s0054, Kalax.0130s0037, Kalax.0214s0026, Kalax.0399s0044, Kalax.0002s0062, Kalax.0122s0013, Kalax.0024s0054, Kalax.0277s0013, Kalax.0155s0009, Kalax.0022s0195, Kalax.0081s0001, Kalax.0427s0026, Kalax.0519s0021, Kalax.0265s0044, Kalax.0444s0026, Kalax.0178s0047, Kalax.1143s0004, Kalax.0137s0049, Kalax.1001s0003, Kalax.0540s0015, Kalax.0364s0020, Kalax.0202s0028, Kalax.0019s0003,
Kalax.0648s0009, Kalax.0501s0004, Kalax.0024s0090, Kalax.0004s0170, Kalax.0040s0101, Kalax.0239s0010, Kalax.0532s0002, Kalax.0791s0015, Kalax.0002s0208, Kalax.0075s0067, Kalax.0304s0020, Kalax.0172s0026, Kalax.0015s0066, Kalax.0988s0003, Kalax.1062s0007, Kalax.0015s0186, Kalax.0042s0157, Kalax.1001s0015, Kalax.0215s0017, Kalax.0085s0090, Kalax.0493s0017, Kalax.0046s0093, Kalax.0542s0018, Kalax.0045s0011, Kalax.0375s0025,
Kalax.0119s0032, Kalax.0267s0015, Kalax.0125s0017, Kalax.1222s0004, Kalax.0031s0138, Kalax.0007s0120, Kalax.0229s0008, Kalax.0153s0006, Kalax.0308s0035, Kalax.0291s0035, Kalax.0116s0004, Kalax.0604s0004, Kalax.0027s0165, Kalax.0335s0040, Kalax.0061s0092, Kalax.0234s0015, Kalax.1507s0001, Kalax.0025s0075, Kalax.0306s0019, Kalax.0948s0007, Kalax.0009s0199, Kalax.0731s0003, Kalax.0128s0010, Kalax.0108s0048, Kalax.0263s0057,
Kalax.1487s0005, Kalax.1174s0001, Kalax.0170s0063, Kalax.0228s0018, Kalax.0171s0032, Kalax.0294s0006, Kalax.0020s0137, Kalax.0002s0054, Kalax.0027s0016, Kalax.0009s0235, Kalax.0377s0012, Kalax.0019s0041, Kalax.1507s0003, Kalax.0031s0026, Kalax.0863s0010, Kalax.0042s0082, Kalax.0572s0016, Kalax.0067s0038, Kalax.0190s0016, Kalax.0289s0049, Kalax.0115s0061, Kalax.0236s0024, Kalax.0415s0031, Kalax.0160s0023, Kalax.0053s0017,
Kalax.0096s0009, Kalax.0430s0027, Kalax.0952s0002, Kalax.0216s0013, Kalax.0421s0026, Kalax.0042s0077, Kalax.0228s0007, Kalax.0652s0009, Kalax.0679s0012, Kalax.0682s0016, Kalax.0030s0117, Kalax.0219s0025, Kalax.0010s0261, Kalax.0227s0037, Kalax.0069s0057, Kalax.0446s0021, Kalax.0032s0026, Kalax.0957s0004, Kalax.0390s0014, Kalax.0030s0093, Kalax.0114s0082, Kalax.0354s0038, Kalax.0002s0282, Kalax.0611s0009, Kalax.0519s0020,
Kalax.0728s0010, Kalax.0430s0022, Kalax.0014s0154, Kalax.0208s0026, Kalax.0035s0081, Kalax.0234s0057, Kalax.0040s0063, Kalax.0050s0101, Kalax.0096s0068, Kalax.0181s0037, Kalax.1049s0009, Kalax.0201s0031, Kalax.0107s0086, Kalax.0010s0271, Kalax.0152s0038, Kalax.0302s0048, Kalax.0821s0002, Kalax.0791s0018, Kalax.0069s0031, Kalax.0005s0028, Kalax.0977s0009, Kalax.0038s0025, Kalax.0064s0123, Kalax.0485s0031, Kalax.0433s0009,
Kalax.0397s0008, Kalax.1375s0001, Kalax.0571s0018, Kalax.0580s0006, Kalax.1400s0003, Kalax.0075s0040, Kalax.0457s0014, Kalax.0003s0269, Kalax.0108s0044, Kalax.0510s0006, Kalax.0267s0068, Kalax.0742s0005, Kalax.0758s0018, Kalax.0040s0064, Kalax.0156s0070, Kalax.1103s0011, Kalax.1258s0001, Kalax.0596s0008, Kalax.0144s0013, Kalax.0055s0140, Kalax.0112s0035, Kalax.0014s0072, Kalax.0365s0028, Kalax.0441s0020, Kalax.0243s0045,
Kalax.0061s0022, Kalax.0658s0016, Kalax.0061s0010, Kalax.0483s0010, Kalax.0249s0015, Kalax.0440s0013, Kalax.1363s0001, Kalax.0777s0006, Kalax.0008s0018, Kalax.0057s0142, Kalax.0039s0031, Kalax.0050s0045, Kalax.0091s0037, Kalax.0145s0024, Kalax.0519s0018, Kalax.1091s0001, Kalax.0345s0057, Kalax.0034s0022, Kalax.0030s0127, Kalax.0263s0071, Kalax.0503s0004, Kalax.0196s0040, Kalax.1536s0004, Kalax.0273s0029, Kalax.0045s0064,
Kalax.0200s0006, Kalax.0210s0018, Kalax.0484s0030, Kalax.0226s0044, Kalax.0249s0033, Kalax.0132s0089, Kalax.1559s0001, Kalax.0896s0008, Kalax.0028s0042, Kalax.0091s0052, Kalax.0763s0014, Kalax.0022s0130, Kalax.0027s0007, Kalax.0761s0006, Kalax.0042s0147, Kalax.0124s0042, Kalax.0427s0024, Kalax.1269s0009, Kalax.0186s0050, Kalax.0134s0049, Kalax.0515s0031, Kalax.0310s0052, Kalax.0002s0207, Kalax.0405s0011, Kalax.0348s0009,
Kalax.0439s0040, Kalax.0080s0060, Kalax.0980s0006, Kalax.0122s0055, Kalax.0355s0030, Kalax.1482s0002, Kalax.0022s0086, Kalax.0298s0036, Kalax.1095s0004, Kalax.0167s0014, Kalax.0195s0028, Kalax.1320s0004, Kalax.0238s0002, Kalax.0069s0073, Kalax.0411s0020, Kalax.0209s0043, Kalax.0507s0020, Kalax.0507s0012, Kalax.0242s0009, Kalax.0032s0043, Kalax.0668s0002, Kalax.0119s0041, Kalax.0585s0021, Kalax.0465s0016, Kalax.0240s0031,
Kalax.0379s0002, Kalax.0323s0032, Kalax.0185s0025, Kalax.0100s0089, Kalax.0409s0027, Kalax.0026s0157, Kalax.0283s0014, Kalax.0010s0026, Kalax.0352s0007, Kalax.0062s0088, Kalax.0796s0012, Kalax.0016s0148, Kalax.0140s0018, Kalax.0332s0021, Kalax.0264s0010, Kalax.0135s0057, Kalax.1809s0002, Kalax.0021s0080, Kalax.0104s0100, Kalax.0106s0042, Kalax.0552s0024, Kalax.0018s0037, Kalax.0044s0105, Kalax.0430s0021, Kalax.0039s0019,
Kalax.0012s0040, Kalax.0601s0021, Kalax.0002s0126, Kalax.1261s0009, Kalax.0067s0103, Kalax.0037s0071, Kalax.0284s0040, Kalax.0752s0033, Kalax.0088s0074, Kalax.0402s0028, Kalax.0198s0049, Kalax.0118s0003, Kalax.0148s0021, Kalax.0237s0046, Kalax.0512s0020, Kalax.0065s0065, Kalax.0002s0061, Kalax.0019s0033, Kalax.0292s0043, Kalax.0229s0064, Kalax.0738s0020, Kalax.0009s0044, Kalax.0344s0008, Kalax.0023s0171, Kalax.0426s0003,
Kalax.0091s0090, Kalax.0541s0034, Kalax.0262s0035, Kalax.0206s0015, Kalax.0006s0014, Kalax.0044s0036, Kalax.1133s0001, Kalax.0039s0104, Kalax.0022s0033, Kalax.0535s0008, Kalax.0054s0045, Kalax.0117s0010, Kalax.0276s0040, Kalax.0101s0050, Kalax.0221s0036, Kalax.0865s0016, Kalax.0328s0008, Kalax.0263s0065, Kalax.0052s0051, Kalax.0217s0022

Regulon: Kalax.0033s0033 targets
